Hexose metabolism in Absidia glauca

Class: Carbohydrate metabolism. Proteins placed by automatic annotation (unreviewed entries).

Member: aldose 1-epimerase (EC 5.1.3.3). Genes: ABSGL_01557.1 scaffold 1694 (A0A163IZ08), ABSGL_10763.1 scaffold 12033 (A0A168QJR8)
  alpha-D-glucose = beta-D-glucose [RHEA:10264]
